Pathway: Two-component system - Flavihumibacter fluvii
KEGG pathway flc02020
Organism: Flavihumibacter fluvii (Prokaryotes > Bacteria > Bacteroidota > Flavihumibacter)
Derived from the reference map by orthology, which does not show that the pathway is active here.
Class: Environmental Information Processing > Signal transduction

Two-component signal transduction systems enable bacteria to sense, respond, and adapt to changes in their environment or in their intracellular state. Each two-component system consists of a sensor protein-histidine kinase (HK) and a response regulator (RR). In the prototypical two-component pathway, the sensor HK phosphorylates its own conserved His residue in response to a signal(s) in the environment. Subsequently, the phosphoryl group of HK is transferred onto a specific Asp residue on the RR. The activated RR can then effect changes in cellular physiology, often by regulating gene expression. Two-component pathways thus often enable cells to sense and respond to stimuli by inducing changes in transcription.

Interactions and regulation (reference wiring, genes placed by orthology)
- Orthophosphate is linked to KJS93_13230 [phoR]/KJS93_20650 [phoR]/KJS93_21270 [phoR] (relation type not given).
- KJS93_13230 [phoR]/KJS93_20650 [phoR]/KJS93_21270 [phoR] activates KJS93_20655 [phoB1] by phosphorylation.
- Potassium cation activates KJS93_14045 [kdpD].

Genes
- KJS93_13230: HAMP domain-containing histidine kinase [K07636; EC 2.7.13.3]
- KJS93_20650: cell wall metabolism sensor histidine kinase WalK [K07636; EC 2.7.13.3]
- KJS93_21270: HAMP domain-containing histidine kinase [K07636; EC 2.7.13.3]
- KJS93_20655: response regulator [K07658]
- KJS93_10235: substrate-binding domain-containing protein [K02040]
- KJS93_14105: PDZ domain-containing protein [K04771; EC 3.4.21.107]
- KJS93_04980: serine protease [K04771; EC 3.4.21.107]
- KJS93_14045: universal stress protein [K07646; EC 2.7.13.3]
- kdpA (KJS93_14065): potassium-transporting ATPase subunit KdpA [K01546]
- kdpB (KJS93_14060): potassium-transporting ATPase subunit KdpB [K01547; EC 7.2.2.6]
- KJS93_14055: K(+)-transporting ATPase subunit C [K01548]
- KJS93_15695: COX15/CtaA family protein [K02259; EC 1.17.99.9]
- dnaA (KJS93_00005): chromosomal replication initiator protein DnaA [K02313]
- KJS93_13265: phosphatidylglycerol lysyltransferase domain-containing protein [K14205; EC 2.3.2.3]
- KJS93_21110: response regulator transcription factor [K07684]
- KJS93_01465: histidine kinase [K07778; EC 2.7.13.3]
- KJS93_09560: glutamine synthetase III [K01915; EC 6.3.1.2]
- KJS93_11485: glutamine synthetase family protein [K01915; EC 6.3.1.2]
- KJS93_17450: sigma-54 dependent transcriptional regulator [K07713]
- KJS93_06005: acetyl-CoA C-acyltransferase [K00626; EC 2.3.1.9]
- rpoN (KJS93_17445): RNA polymerase factor sigma-54 [K03092]
- rpoN (KJS93_19240): RNA polymerase factor sigma-54 [K03092]
- KJS93_11400: response regulator [K03413]
- KJS93_01820: Crp/Fnr family transcriptional regulator [K10914]
- glsA (KJS93_07065): glutaminase A [K01425; EC 3.5.1.2]
- KJS93_09420: c-type cytochrome [K08738]
- KJS93_09815: c-type cytochrome [K08738]
- ccoN (KJS93_12105): cytochrome-c oxidase, cbb3-type subunit I [K15862; EC 7.1.1.9]
- KJS93_12115: c-type cytochrome [K00406]
- KJS93_12410: c-type cytochrome [K00406]
- KJS93_15705: cytochrome ubiquinol oxidase subunit I [K00425; EC 7.1.1.7]
- cydB (KJS93_15700): cytochrome d ubiquinol oxidase subunit II [K00426; EC 7.1.1.7]
- KJS93_08435: TolC family protein [K12340]
- KJS93_08655: TolC family protein [K12340]
- KJS93_20390: TolC family protein [K12340]
- KJS93_08950: polysaccharide biosynthesis/export family protein [K01991]
- KJS93_20075: polysaccharide biosynthesis/export family protein [K01991]
- KJS93_11950: low molecular weight phosphotyrosine protein phosphatase [K25307; EC 3.1.3.48]
- KJS93_08945: polysaccharide biosynthesis tyrosine autokinase [K16692; EC 2.7.10.3]
- KJS93_20080: polysaccharide biosynthesis tyrosine autokinase [K16692; EC 2.7.10.3]
- wecB (KJS93_08875): UDP-N-acetylglucosamine 2-epimerase (non-hydrolyzing) [K01791; EC 5.1.3.14]
- KJS93_04375: RNA polymerase sigma-70 factor [K23514]
- KJS93_18895: sigma-70 family RNA polymerase sigma factor [K23514]
